Organism: Chara braunii
Source: MapMan bin assignment (PLAZA 5.0)

Genes assigned to this bin (1):
- CBR_g23747

MapMan bin: Protein biosynthesis > organelle machinery > plastidial ribosome > plastidial ribosome-associated proteins > ribosome biogenesis factor (PAC)
Identifier: 17.7.2.3.2
Parent bin: Protein biosynthesis > organelle machinery > plastidial ribosome > plastidial ribosome-associated proteins
